One subsystem of AGORA2 Prevotella multisaccharivorax DSM 17128, a genome-scale metabolic model of Prevotella multisaccharivorax DSM 17128, version 2.01: 22 reactions and 22 genes.
Reactions are grouped by the subsystem they have in other AGORA2 strains.

- Ethanol + NAD+ <=> Acetaldehyde + H+ + NADH in the cytoplasm. alcohol dehydrogenase (ethanol) (EC 1.1.1.1, 1.1.1.71), encoded by PREMU_RS07025. Rhea 25293; KEGG R00754; MetaNetX MNXR95725.
- D-Glycerate 2-phosphate <=> H2O + Phosphoenolpyruvate in the cytoplasm. Enolase (EC 4.2.1.11), encoded by PREMU_RS11325. Rhea 10167; KEGG R00658; MetaNetX MNXR97932.
- ADP + H+ + Phosphoenolpyruvate => ATP + Pyruvate in the cytoplasm. Pyruvate Kinase (EC 2.7.1.40), encoded by PREMU_RS06470. Rhea 18160; KEGG R00200; MetaNetX MNXR103371.
- ATP + phosphate + Pyruvate => AMP + H+ + Phosphoenolpyruvate + Diphosphate in the cytoplasm. Pyruvate,phosphate dikinase. (EC 2.7.9.1), encoded by PREMU_RS07640. MetaNetX MNXR4389.
- ATP + H2O + Pyruvate => AMP + 2 H+ + Phosphoenolpyruvate + phosphate in the cytoplasm. phosphoenolpyruvate synthase (EC 2.7.9.2), encoded by PREMU_RS01190. MetaNetX MNXR4414.
- beta D-glucose <=> D-glucose in the cytoplasm. aldose 1-epimerase (glucose), reversible (EC 5.1.3.3), encoded by PREMU_RS12150 or PREMU_RS12955 or PREMU_RS12755. MetaNetX MNXR93728.
- ATP + D-glucose => ADP + D-Glucose 6-phosphate + H+ in the cytoplasm. Hexokinase (D-Glucose:ATP) (EC 2.7.1.1, 2.7.1.2), encoded by PREMU_RS06585. Rhea 17828; KEGG R00299; MetaNetX MNXR100612.
- D-Glucose 6-phosphate <=> beta-D-glucose 6-phosphate in the cytoplasm. alpha-D-Glucose 6-phosphate ketol-isomerase (EC 5.3.1.9), encoded by PREMU_RS12690. MetaNetX MNXR69084.
- beta-D-glucose 6-phosphate <=> D-Fructose 6-phosphate in the cytoplasm. beta-D-Glucose 6-phosphate ketol-isomerase (EC 5.3.1.9), encoded by PREMU_RS12690. MetaNetX MNXR82946.
- ATP + D-Fructose 6-phosphate => ADP + D-Fructose 1,6-bisphosphate + H+ in the cytoplasm. Phosphofructokinase (EC 2.7.1.11), encoded by PREMU_RS00715. MetaNetX MNXR102507.
- D-Fructose 1,6-bisphosphate <=> Dihydroxyacetone phosphate + Glyceraldehyde 3-phosphate in the cytoplasm. Fructose-Bisphosphate Aldolase (EC 4.1.2.13), encoded by PREMU_RS01245. Rhea 14732; KEGG R01068; MetaNetX MNXR99459.
- Dihydroxyacetone phosphate <=> Glyceraldehyde 3-phosphate in the cytoplasm. Triose-Phosphate Isomerase (EC 5.3.1.1), encoded by PREMU_RS13105 or PREMU_RS14300. KEGG R01015; MetaNetX MNXR104918.
- Glyceraldehyde 3-phosphate + NAD+ + phosphate <=> 3-Phospho-D-glyceroyl phosphate + H+ + NADH in the cytoplasm. Glyceraldehyde-3-Phosphate Dehydrogenase (EC 1.2.1.12, 1.2.1.59), encoded by PREMU_RS05190. Rhea 10303; KEGG R01061; MetaNetX MNXR100040.
- 3-Phospho-D-glycerate + ATP <=> 3-Phospho-D-glyceroyl phosphate + ADP in the cytoplasm. Phosphoglycerate Kinase (EC 2.7.2.3), encoded by PREMU_RS06460. Rhea 14804; KEGG R01512; MetaNetX MNXR102538.
- D-Fructose 1,6-bisphosphate + H2O => D-Fructose 6-phosphate + phosphate in the cytoplasm. Fructose-Bisphosphatase (EC 3.1.3.11), encoded by PREMU_RS06105. MetaNetX MNXR99465.
- D-Glucose 6-phosphate <=> D-Fructose 6-phosphate in the cytoplasm. Glucose-6-Phosphate Isomerase (EC 5.3.1.9), encoded by PREMU_RS12690. MetaNetX MNXR102535.
- beta D-Glucose 1-phosphate <=> beta-D-glucose 6-phosphate in the cytoplasm. phosphoglucomutase (EC 5.4.2.2), encoded by PREMU_RS12695. MetaNetX MNXR6562.
- D-Glucose 1-phosphate <=> D-Glucose 6-phosphate in the cytoplasm. Phosphoglucomutase (EC 5.4.2.2, 5.4.2.5, 5.4.2.8), encoded by PREMU_RS06450. KEGG R08639; MetaNetX MNXR102548.
- ATP + beta D-glucose => ADP + beta-D-glucose 6-phosphate + H+ in the cytoplasm. ATPD-glucose 6-phosphotransferase (EC 2.7.1.1), encoded by PREMU_RS06585. MetaNetX MNXR5673.
- dihydrolipoamide + NAD+ => H+ + lipoamide + NADH in the cytoplasm. pyruvate dehydrogenase (dihydrolipoamide dehydrogenase) (EC 1.8.1.4), encoded by PREMU_RS13035 or PREMU_RS03905. MetaNetX MNXR55548.
- ATP + D-Tagatose 6-phosphate => ADP + H+ + D-Tagatose 1,6-biphosphate in the cytoplasm. Phosphofructokinase (EC 2.7.1.11), encoded by PREMU_RS00715. MetaNetX MNXR4173.
- D-Glycerate 2-phosphate <=> 3-Phospho-D-glycerate in the cytoplasm. Phosphoglycerate Mutase (EC 5.4.2.1, 5.4.2.11, 5.4.2.12), encoded by PREMU_RS10945. Rhea 15904; KEGG R01518; MetaNetX MNXR102547.

Subsystem: Glycolysis/gluconeogenesis